Sesquiterpenoid and triterpenoid biosynthesis - Paraburkholderia xenovorans LB400
KEGG pathway bxe00909
Organism: Paraburkholderia xenovorans LB400 (Prokaryotes > Bacteria > Betaproteobacteria > Paraburkholderia)
Derived from the reference map by orthology, which does not show that the pathway is active here.
Class: Metabolism > Metabolism of terpenoids and polyketides

Sesquiterpenoids (C15 terpenoids) are a group of terpenoids consisting of three isoprene units. They are derive from farnesyl diphosphate (FPP) and can be cyclized to produce various skeletal structures. Sesquiterpenoid biosynthesis begins with the loss of diphosphate from FPP under the action of sesquiterpene synthesis enzymes, generating an allylic cation that is highly susceptible to intramolecular attacks. Cyclization of the farnesyl cation may take place onto either of the remaining double bonds with the result that 6-, 10-, or 11-membered rings may be formed. Many sesquiterpenoids have been isolated from plants, fungi, marine organisms, and Streptomyces species. This map shows a few examples of acyclic and cyclic sesquiterpenoids.

## Reactions
* trans,trans-Farnesyl diphosphate => Presqualene diphosphate. 2 trans,trans-Farnesyl diphosphate <=> Diphosphate + Presqualene diphosphate (R00702, EC 2.5.1.21). Catalysed by farnesyl-diphosphate farnesyltransferase: Bxe_B0485.
* Presqualene diphosphate => Squalene. Presqualene diphosphate + NADPH + H+ <=> Diphosphate + Squalene + NADP+ (R02872, EC 2.5.1.21). Catalysed by farnesyl-diphosphate farnesyltransferase: Bxe_B0485.
* Squalene <=> Diploptene (R07322, EC 5.4.99.17). Catalysed by squalene-hopene/tetraprenyl-beta-curcumene cyclase: Bxe_B0012.
* Squalene => Diplopterol. Squalene + H2O <=> Diplopterol (R07323, EC 4.2.1.129). Catalysed by squalene-hopene/tetraprenyl-beta-curcumene cyclase: Bxe_B0012.

## Compounds on the reference map, across all species
trans,trans-Farnesyl diphosphate; Squalene; (S)-2,3-Epoxysqualene; (2E,6E)-Farnesol; Pentalenene; Trichodiene; Aristolochene; (2Z,6E)-Farnesol; Presqualene diphosphate; 2-trans,6-trans-Farnesal; PR-toxin; Nivalenol; Tetrahymanol; Diplopterol; Diploptene; delta-Cadinene; Gossypol; alpha-Amyrin; beta-Amyrin; Lupeol; Taraxerol; Costunolide; Capsidiol; beta-Caryophyllene; alpha-Farnesene; beta-Farnesene; Germacrene B; Humulene; Longifolene; Nerolidol; beta-Selinene; Solavetivone; Vetispiradiene; Amorpha-4,11-diene; (+)-Germacrene A; (-)-Germacrene D; (1E,4S,5E,7R)-Germacra-1(10),5-dien-11-ol; (+)-epi-Isozizaene; Geosmin; (S)-beta-Bisabolene; gamma-Bisabolene; gamma-Humulene; (+)-Valencene; (5S)-Albaflavenol; Albaflavenone; (5R)-Albaflavenol; 8-epi-Cedrol; Germacra-1(10),4,11(13)-trien-12-ol; Germacrene A acid; 5-Epiaristolochene; Solavetivol; 24-Hydroxy-beta-amyrin; (+)-alpha-Santalene; (+)-alpha-Barbatene; (+)-delta-Selinene; (3R,6E)-Nerolidol; Germacrene C; (E)-gamma-Bisabolene; (E)-alpha-Bisabolene; (S)-beta-Macrocarpene; cis-Muurola-3,5-diene; Patchoulol; Isomultiflorenol; Cucurbitadienol; Protostadienol; Arabidiol; Dammarenediol-II; Thalianol; Germanicol; Dammara-20,24-diene; Camelliol C; Lupan-3beta,20-diol; (+)-beta-Chamigrene; Parkeol; Pentalen-13-al; (+)-beta-Caryophyllene; (+)-Caryolan-1-ol; 7-epi-alpha-Selinene; 5-epi-alpha-Selinene; Avermitilol; Achilleol B; alpha-seco-Amyrin; Marneral; beta-seco-Amyrin; Tirucalla-7,24-dien-3beta-ol; Baruol; (E)-2-epi-beta-Caryophyllene; (+)-epi-alpha-Bisabolol; (+)-Thujopsene

## Related pathways
* Steroid biosynthesis; Terpenoid backbone biosynthesis
